Wighteone and luteone biosynthesis

Organism: Oryza rufipogon
Source: Plant Reactome R-ORU-1119472; GO: flavonoid phytoalexin biosynthetic process (GO:0009716)

Inferred computationally, by protein orthology, from the curated rice pathway; names of forms and residue numbers follow that pathway's proteins.

Parent pathway: Secondary metabolism

Steps, following the curated links (steps without a link are placed after those that make their inputs):

Step 1. genistein+dimethylallyl-PP->lupiwighteone+diphosphate
genistein + DMAPP => lupiwighteone + PPi
Takes place in: cytosol
Where:
  DMAPP = prenyl diphosphate
Next: step 2, step 3

Step 2. genistein+dimethylallyl-PP->isowighteone+diphosphate
genistein + DMAPP => isowighteone + PPi
Takes place in: cytosol
Next: step 3

Step 3. genistein+dimethylallyl-PP->wighteone+diphosphate
genistein + DMAPP => wighteone + PPi
Takes place in: cytosol

Step 4. 2'-hydroxygenistein+dimethylallyl-PP->luteone+diphosphate
2'-hydroxygenistein + DMAPP => luteone + PPi
Takes place in: cytosol

Step 5. 2'-hydroxygenistein+dimethylallyl-PP->phaseoluteone+diphosphate
2'-hydroxygenistein + DMAPP => phaseoluteone + PPi
Takes place in: cytosol